# Chromatin organisation > organelle machinery > plastid nucleoid-associated activities

Organism: Lotus japonicus
Source: MapMan bin assignment (PLAZA 5.0)

Chromatin organisation > organelle machinery > plastid nucleoid-associated activities > DNA-binding factor (PEND) (1):
Lj5g0011528

Chromatin organisation > organelle machinery > plastid nucleoid-associated activities > regulatory protein (TCP34) (1):
- Lj4g0023216

Identifier: 12.6.2
Parent bin: Chromatin organisation > organelle machinery
Child terms with annotated genes: Chromatin organisation > organelle machinery > plastid nucleoid-associated activities > DNA-binding factor (PEND) (1); Chromatin organisation > organelle machinery > plastid nucleoid-associated activities > regulatory protein (TCP34) (1)
